Organism: Homo sapiens
Evidence: text mining, prediction, high-throughput screens or automatic expansion of pathway diagrams; not curated as such by hand

Text-mined or predicted regulation:
Transcription factors without a cited paper, each regulates transcription of [this gene product]: CEBPB, CTCF, E2F6, EGR1, EP300, FOXA1, FOXA2, MAX, NFYB, RAD21, REST, TCF12, USF1 [ENCODE-distal]; GATA3, TFAP2C [PAZAR, DoRothEA confidence D]

Target: MAGEA9
Identifier: P43362
Protein name: Melanoma-associated antigen 9